glycerol degradation I

Organism: Phaseolus vulgaris
Source: CommonbeanCyc enzyme list, placed on PMN pathways by enzyme name (computationally predicted pathway/genome database)

Identifier: PWY-4261
Pathway class: Glycerol Degradation
Linked pathways: glycerone phosphate -> gluconeogenesis I -> Glycolysis
Evidence in the reference record: experimental

Summary (from the reference record of this pathway):
In higher plants, the primary seed storage reserve is triacylglycerol. During seed germination, triacylglycerol is broken down to fatty acids and glycerol. Fatty acids are converted to sucrose via glyoxylate cycle to support seedling growth. Radio tracer experiments have also demonstrated that glycerol can be converted to sucrose as well. The contribution of carbon stored as glycerol is relatively small, being estimated of 5% of the total carbon. Two possible routes of glycerol catabolism have been proposed. In the first pathway, glycerol is phosphorylated to glycerol-3-phosphate by glycerol kinase, and then converted to dihydroxyacetone phosphate by glycerol-3-phosphate dehydrogenase. In the second pathway, glycerol is coverted to dihydroxyacetone by NAD-dependent glycerol dehydrogenase, and then phosphorylated to dihydroxyacetone phosphate by dihydroxyacetone kinase. The assertion of the first pathway, not the second pathway, in plants is supported by the following evidence: glycerol kinase and glycerol-3-phosphate dehydrogenase activities are detected in germinating seeds, whereas NAD-dependent glycerol dehydrogenase activity is not; the highest expression of the glycerol kinase and the FAD-dependent glycerol-3-phosphate dehydrogenase genes are detected during seed germination; the glycerol kinase mutant, gli1, of Arabidopsis is disrupted in glycerol catabolism and accumulates glycerol. It is worth noting that, in addition to the mitochondrial FAD-dependent glycerol-3-phosphate dehydrogenase, plants also have cytosolic and plastidial NAD-dependent glycerol-3-phosphate dehydrogenase that can convert glycerol-3-phosphate to dihydroxyacetone phosphate. But the NAD-dependent glycerol-3-phosphate dehydrogenase is unlikely to be involved in glycerol degradation since the equilibrium constant favors the synthesis of glycerol-3-phosphate. The product of glycerol degradation, dihydroxyacetone phosphate, can be converted to sugars via gluconeogenesis.

Steps:
1. glycerol [out] => glycerol [in] (TRANS-RXN-131; location: inner membrane (sensu Gram-negative Bacteria))
   no enzyme is linked to this step in the database
2. glycerol + ATP => H+ + sn-glycerol 3-phosphate + ADP (EC 2.7.1.30; GLYCEROL-KIN-RXN)
   enzyme: glycerol kinase, encoded by Phvul.010G157400
3. an electron-transfer quinone + sn-glycerol 3-phosphate [in] => an electron-transfer quinol + glycerone phosphate [in] (EC 1.1.5.3; RXN-15745; location: inner membrane (sensu Gram-negative Bacteria))
   no enzyme is linked to this step in the database

Genes (1): Phvul.010G157400
